L-phenylalanine degradation in Nocardioides anomalus

Class: Amino-acid degradation. Proteins placed by automatic annotation (unreviewed entries).

Other members. Genes: G5V58_00010 (A0A6G6W892)
